# Cell wall organisation > cutin and suberin > cuticular lipid formation > epoxidation

Organism: Lotus japonicus
Source: MapMan bin assignment (MapMan store resource 543)

Cell wall organisation > cutin and suberin > cuticular lipid formation > epoxidation > fatty acid epoxygenase (CYP77B) (1):
lotjagi4g1v0353500

Cell wall organisation > cutin and suberin > cuticular lipid formation > epoxidation > epoxide hydrolase (EH) (10):
lotjagi1g1v0763700, lotjagi1g1v0769400, lotjagi1g1v0769500, lotjagi1g1v0769600_lc, lotjagi2g1v0056700, lotjagi4g1v0122700, lotjagi4g1v0338600, lotjagi5g1v0225600, lotjagi5g1v0225800, lotjagi5g1v0225900

Identifier: 21.9.1.8
Parent bin: Cell wall organisation > cutin and suberin > cuticular lipid formation
Child terms with annotated genes: Cell wall organisation > cutin and suberin > cuticular lipid formation > epoxidation > fatty acid epoxygenase (CYP77B) (1); Cell wall organisation > cutin and suberin > cuticular lipid formation > epoxidation > epoxide hydrolase (EH) (10)
